Protoporphyrin-IX biosynthesis in Paenibacillus ferrarius

Class: Porphyrin-containing compound metabolism. Proteins placed by automatic annotation (unreviewed entries).

Sub-pathway: 5-aminolevulinate from L-glutamyl-tRNA(Glu)
Step 1 of 2: glutamyl-tRNA reductase (EC 1.2.1.70). Genes: hemA (BC351_09060, A0A1V4HAP7)
  (S)-4-amino-5-oxopentanoate + tRNA(Glu) + NADP(+) = L-glutamyl-tRNA(Glu) + NADPH + H(+) [RHEA:12344]
Step 2 of 2: glutamate-1-semialdehyde 2,1-aminomutase (EC 5.4.3.8). Genes: hemL (BC351_09010, A0A1V4HAP1), hemL (BC351_20330, A0A1V4HN65)
  (S)-4-amino-5-oxopentanoate = 5-aminolevulinate [RHEA:14265]

Sub-pathway: coproporphyrinogen-III from 5-aminolevulinate
Step 1 of 4: porphobilinogen synthase (EC 4.2.1.24). Genes: BC351_09035 (A0A1V4HAJ1)
  2 5-aminolevulinate = porphobilinogen + 2 H2O + H(+) [RHEA:24064]
Step 4 of 4: uroporphyrinogen decarboxylase (EC 4.1.1.37). Genes: hemE (BC351_09030, A0A1V4HA82)
  uroporphyrinogen III + 4 H(+) = coproporphyrinogen III + 4 CO2 [RHEA:19865]
